Ribosome 50S subunit in Massilia antarctica P8398

Genome GCF_015689335.1 (Betaproteobacteria); 32 of 33 orthologous groups present.

- RplA, Ribosomal protein L1 (COG0081): IV454_RS09860 (WP_054265746.1, 231 aa)
- RplB, Ribosomal protein L2 (COG0090): IV454_RS10315 (WP_054265823.1, 275 aa)
- RplC, Ribosomal protein L3 (COG0087): IV454_RS10300 (WP_054265820.1, 218 aa)
- RplD, Ribosomal protein L4 (COG0088): IV454_RS10305 (WP_054265821.1, 206 aa)
- RplE, Ribosomal protein L5 (COG0094): IV454_RS10360 (WP_054265831.1, 179 aa)
- RplF, Ribosomal protein L6P/L9E (COG0097): IV454_RS10375 (WP_054265834.1, 177 aa)
- RplI, Ribosomal protein L9 (COG0359): IV454_RS31955 (WP_206089569.1, 150 aa)
- RplJ, Ribosomal protein L10 (COG0244): IV454_RS09865 (WP_166880643.1, 180 aa)
- RplK, Ribosomal protein L11 (COG0080): IV454_RS09855 (WP_054265745.1, 143 aa)
- RplL, Ribosomal protein L7/L12 (COG0222): IV454_RS09870 (WP_229522166.1, 124 aa)
- RplM, Ribosomal protein L13 (COG0102): IV454_RS13145 (WP_054266289.1, 144 aa)
- RplO, Ribosomal protein L15 (COG0200): IV454_RS10395 (WP_054265838.1, 143 aa)
- RplP, Ribosomal protein L16/L10AE (COG0197): IV454_RS10335 (WP_054265827.1, 139 aa)
- RplQ, Ribosomal protein L17 (COG0203): IV454_RS10435 (WP_054265843.1, 131 aa)
- RplR, Ribosomal protein L18 (COG0256): IV454_RS10380 (WP_054265835.1, 120 aa)
- RplS, Ribosomal protein L19 (COG0335): IV454_RS15860 (WP_054266855.1, 128 aa)
- RplT, Ribosomal protein L20 (COG0292): IV454_RS27055 (WP_054262959.1, 119 aa)
- RplU, Ribosomal protein L21 (COG0261): IV454_RS14565 (WP_054268134.1, 103 aa)
- RplV, Ribosomal protein L22 (COG0091): IV454_RS10325 (WP_181002795.1, 110 aa)
- RplW, Ribosomal protein L23 (COG0089): IV454_RS10310 (WP_054265822.1, 105 aa)
- RplX, Ribosomal protein L24 (COG0198): IV454_RS10355 (WP_054265830.1, 104 aa)
- RplY, Ribosomal protein L25 (general stress protein Ctc) (COG1825): IV454_RS10720 (WP_206091438.1, 210 aa)
- RpmA, Ribosomal protein L27 (COG0211): IV454_RS14570 (WP_054266569.1, 94 aa)
- RpmB, Ribosomal protein L28 (COG0227): IV454_RS01350 (WP_054264245.1, 78 aa)
- RpmC, Ribosomal protein L29 (COG0255): IV454_RS10340 (WP_054265828.1, 63 aa)
- RpmD, Ribosomal protein L30/L7E (COG1841): IV454_RS10390 (WP_054265837.1, 62 aa)
- RpmE, Ribosomal protein L31 (COG0254): IV454_RS04005 (WP_054268338.1, 89 aa)
- RpmF, Ribosomal protein L32 (COG0333): IV454_RS18420 (WP_008449924.1, 60 aa)
- RpmG, Ribosomal protein L33 (COG0267): IV454_RS01355 (WP_197422130.1, 56 aa)
- RpmH, Ribosomal protein L34 (COG0230): IV454_RS06185 (WP_010401996.1, 44 aa)
- RpmI, Ribosomal protein L35 (COG0291): IV454_RS27060 (WP_054262960.1, 65 aa)
- RpmJ, Ribosomal protein L36 (COG0257): IV454_RS10410 (WP_010394471.1, 37 aa)
Not found in this genome: RplN (COG0093)
